Chromatin organisation > chromatin structure > DNA wrapping > histone (H2B)
Brachypodium distachyon, MapMan bin assignment (PLAZA 5.0)

Identifier: 12.1.1.2
Parent bin: Chromatin organisation > chromatin structure > DNA wrapping

Genes assigned to this bin (12):
LOC100833883, LOC100827576, LOC100844075, LOC100846031, LOC100841029, LOC100829292, LOC100823811, LOC100834711, LOC100837970, LOC100828728, LOC100829959, LOC100839381
